Various types of N-glycan biosynthesis in Xenopus tropicalis
Subsystem of Path2Models BMID000000141255, a genome-scale metabolic model of Xenopus tropicalis. It holds 18 reactions and 32 genes.
The model assigns no subsystems; reactions are grouped by the KEGG pathway of their KEGG reaction, so a group may be only a fragment of its pathway. Arrows are two-way because the pipeline did not curate directions.

1. UDP-galactose:N-acetyl-beta-D-glucosaminylglycopeptide beta-1,4-galactosyltransferase, EC 2.4.1.38
   2 UDP + MNXM9272 <=> 2 UDP-alpha-D-galactose + MNXM9279  (intracellular)
   Genes: b4galt1 or b4galt2 or b4galt3l1 or b4galt1.2

2. MNXR59989_i, EC 2.4.1.68
   GDP-beta-L-fucose(2-) + MNXM4136 <=> GDP(2-) + MNXM9279  (intracellular)
   Genes: fut8

3. glycosyl transferase family 1 protein, EC 2.4.1.131
   GDP-alpha-D-mannose + MNXM9326 <=> GDP(2-) + (alpha-D-Mannosyl)4-beta-D-mannosyl-diacetylchitobiosyldiphosphodolichol  (intracellular)
   Genes: alg11

4. R06258_c, EC 2.4.1.258
   Dolichyl phosphate + MNXM9262 <=> Dolichyl phosphate D-mannose + (alpha-D-Mannosyl)4-beta-D-mannosyl-diacetylchitobiosyldiphosphodolichol  (intracellular)
   Genes: alg3

5. MNXR36298_i, EC 2.4.1.260
   Dolichyl phosphate + MNXM9273 <=> Dolichyl phosphate D-mannose + MNXM9265  (intracellular)
   Genes: alg12

6. R06261_c, EC 2.4.1.261
   Dolichyl phosphate D-mannose + MNXM9273 <=> (alpha-D-Mannosyl)8-beta-D-mannosyl-diacetylchitobiosyldiphosphodolichol + Dolichyl phosphate  (intracellular)
   Genes: alg9

7. GDPmannose:glycolipid 1,3-alpha-D-mannosyltransferase, EC 2.4.1.132
   GDP(2-) + alpha-D-Mannosyl-beta-D-mannosyl-diacetylchitobiosyldiphosphodolichol <=> beta-D-Mannosyldiacetylchitobiosyldiphosphodolichol + GDP-alpha-D-mannose  (intracellular)
   Genes: 100145379 or alg2

8. GDPmannose:chitobiosyldiphosphodolichol beta-D-mannosyltransferase, EC 2.4.1.142
   GDP(2-) + beta-D-Mannosyldiacetylchitobiosyldiphosphodolichol <=> N,N'-Diacetylchitobiosyldiphosphodolichol + GDP-alpha-D-mannose  (intracellular)
   Genes: alg1

9. UDP-N-acetyl-D-glucosamine:N-acetyl-D-glucosaminyl diphosphodolichol N-acetyl-D-glucosaminyltransferase, EC 2.4.1.141
   H(+) + UDP + N,N'-Diacetylchitobiosyldiphosphodolichol <=> UDP-N-acetyl-alpha-D-glucosamine(2-) + N-Acetyl-D-glucosaminyldiphosphodolichol  (intracellular)
   Genes: alg14 or alg13l

10. MNXR59986_i, EC 2.4.1.143
   UDP + MNXM4136 <=> UDP-N-acetyl-alpha-D-glucosamine(2-) + MNXM7900  (intracellular)
   Genes: mgat2

11. R05984_c, EC 3.2.1.114
   2 H2O + MNXM9313 <=> 2 D-mannopyranose + MNXM7900  (intracellular)
   Genes: man2a1 or man2a2

12. R05982_c, EC 3.2.1.113
   4 H2O + MNXM6479 <=> 4 D-mannopyranose + MNXM9328  (intracellular)
   Genes: man1b1 or man1a2 or man1c1 or man1a1

13. R05983_c, EC 2.4.1.101
   UDP + MNXM9313 <=> UDP-N-acetyl-alpha-D-glucosamine(2-) + MNXM9328  (intracellular)
   Genes: mgat1

14. MNXR59988_i, EC 2.4.1.145
   UDP + MNXM9270 <=> MNXM4136 + UDP-N-acetyl-alpha-D-glucosamine(2-)  (intracellular)
   Genes: mgat4a or mgat4d or mgat4b

15. alpha 1,2-mannosyloligosaccharide alpha-D-mannohydrolase, EC 3.2.1.113
   H2O + MNXM6479 <=> D-mannopyranose + MNXM7899  (intracellular)
   Genes: man1b1 or man1a2 or man1c1 or man1a1

16. GDP-mannose:glycolipid 1,2-alpha-D-mannosyltransferase, EC 2.4.1.131
   GDP-alpha-D-mannose + MNXM9296 <=> GDP(2-) + MNXM9326  (intracellular)
   Genes: alg11

17. GDP-D-mannose:D-Man-alpha-(1->3)-D-Man-beta-(1->4)-D-GlcNAc-beta-(1->4)-D-GlcNAc-diphosphodolichol alpha-6-mannosyltransferase, EC 2.4.1.257
   GDP(2-) + MNXM9296 <=> alpha-D-Mannosyl-beta-D-mannosyl-diacetylchitobiosyldiphosphodolichol + GDP-alpha-D-mannose  (intracellular)
   Genes: 100145379 or alg2

18. R05976_c, EC 2.4.99.18
   Dolichyl diphosphate + MNXM9288 <=> Protein asparagine + MNXM9308  (intracellular)
   Genes: stt3b or stt3a or ddost or tusc3 or rpn1 or rpn2 or dad1

Genes: alg14, alg13l, alg12, alg3, fut8, b4galt1, b4galt2, b4galt3l1, b4galt1.2, mgat2, man2a1, man2a2, man1b1, man1a2, man1c1, man1a1, mgat4a, mgat4d, mgat4b, alg11, stt3b, stt3a, ddost, tusc3, rpn1, rpn2, dad1, 100145379, alg2, alg1, alg9, mgat1